Organism: Chenopodium quinoa
Source: MapMan bin assignment (MapMan store resource 546)

Genes assigned to this bin (4):
aur62026903-ra aur62026906-ra aur62040890-ra aur62042417-ra

MapMan bin: Protein biosynthesis > translation elongation > eEF2 mRNA-translocation factor activity > mRNA-translocation factor (eEF2)
Identifier: 17.4.2.1
Parent bin: Protein biosynthesis > translation elongation > eEF2 mRNA-translocation factor activity
